Organism: Tarenaya hassleriana
Source: MapMan bin assignment (PLAZA 5.0)

Genes assigned to this bin (1):
- THA.LOC104805711

MapMan bin: Protein translocation > nucleus > nucleocytoplasmic transport > cargo receptor activities > import karyopherin (IMB4)
Identifier: 23.5.1.2.5
Parent bin: Protein translocation > nucleus > nucleocytoplasmic transport > cargo receptor activities
